Proteasomal Pup-dependent pathway in Corynebacterium appendicis CIP 107643

Class: Protein degradation. Proteins placed by automatic annotation (unreviewed entries).

Other members. Genes: pafA (SAMN05444817_102235, A0A1N7IWT7), SAMN05444817_102236 (A0A1N7IWW9)
